Dimethylallyl diphosphate biosynthesis in Mesorhizobium australicum

Class: Isoprenoid biosynthesis. Proteins placed by automatic annotation (unreviewed entries).

Sub-pathway: dimethylallyl diphosphate from (2E)-4-hydroxy-3-methylbutenyl diphosphate
Step 1 of 1: 4-hydroxy-3-methylbut-2-enyl diphosphate reductase (EC 1.17.7.4). Genes: ispH (SAMN02982922_2554, A0A1X7NTJ5)
  isopentenyl diphosphate + 2 oxidized [2Fe-2S]-[ferredoxin] + H2O = (2E)-4-hydroxy-3-methylbut-2-enyl diphosphate + 2 reduced [2Fe-2S]-[ferredoxin] + 2 H(+) [RHEA:24488]
  dimethylallyl diphosphate + 2 oxidized [2Fe-2S]-[ferredoxin] + H2O = (2E)-4-hydroxy-3-methylbut-2-enyl diphosphate + 2 reduced [2Fe-2S]-[ferredoxin] + 2 H(+) [RHEA:24825]
